AGORA2 Citrobacter sp KTE151: Butanoate metabolism
Organism: Citrobacter sp KTE151
9 reactions and 11 genes.

1. Acetyl-CoA:acetoacetyl-CoA transferase, reversible (ACACCTr), EC 2.8.3.8
   Acetoacetyl-CoA + Acetate <-> Acetoacetate + Acetyl-CoA  (cytosol)
   Genes: (WC7_RS15065 or WC7_RS10140) and (WC7_RS10145 or WC7_RS15065)

2. (R)-3-Hydroxybutanoate:NAD+ oxidoreductase (BDH), EC 1.1.1.30
   (R)-3-hydroxybutyrate + Nicotinamide adenine dinucleotide <-> Acetoacetate + proton + Nicotinamide adenine dinucleotide - reduced  (cytosol)
   Genes: WC7_RS13945

3. Acetyl-CoA:butyrate-CoA transferase, reversible (BUTCTr), EC 2.8.3.8
   Acetate + Butanoyl-CoA <-> Acetyl-CoA + Butyrate  (cytosol)
   Genes: (WC7_RS15065 or WC7_RS10140) and (WC7_RS15065 or WC7_RS10145)

4. acyl-CoA dehydrogenase (butanoyl-CoA) (ACOAD1), EC 1.3.8.1
   crotonoyl-CoA(4-) + proton + Nicotinamide adenine dinucleotide - reduced <-> Butanoyl-CoA + Nicotinamide adenine dinucleotide  (cytosol)
   Genes: WC7_RS21055

5. malate decarboxylating oxidoreductase (decarboxylating) (MALDDH), EC 1.1.1.83
   D-Malate + Nicotinamide adenine dinucleotide -> Carbon dioxide + Nicotinamide adenine dinucleotide - reduced + Pyruvate  (cytosol)
   Genes: WC7_RS12400 and WC7_RS12400

6. acetoacetyl-CoA reductase reversible (PHPB2i)
   Acetoacetyl-CoA + proton + Nicotinamide adenine dinucleotide phosphate - reduced -> (S)-3-hydroxybutanoyl-CoA(4-) + Nicotinamide adenine dinucleotide phosphate  (cytosol)
   Genes: WC7_RS13955

7. (S)-3-Hydroxybutanoyl-coa[c] 3-epimerase (3HBCOAE), EC 5.1.2.3
   (S)-3-hydroxybutanoyl-CoA(4-) <-> (R)-3-hydroxybutanoyl-CoA(4-)  (cytosol)
   Genes: WC7_RS01670 or WC7_RS09645

8. succinate-semialdehyde dehydrogenase (NAD), reversible (SSALxr), EC 1.2.1.16, 1.2.1.24
   Water + Nicotinamide adenine dinucleotide + Succinic semialdehyde <-> 2 proton + Nicotinamide adenine dinucleotide - reduced + Succinate  (cytosol)
   Genes: WC7_RS14075

9. succinate-semialdehyde dehydrogenase (NADP), reversible (SSALyr), EC 1.2.1.16
   Water + Nicotinamide adenine dinucleotide phosphate + Succinic semialdehyde <-> 2 proton + Nicotinamide adenine dinucleotide phosphate - reduced + Succinate  (cytosol)
   Genes: WC7_RS08090

Genes: WC7_RS01670, WC7_RS09645, WC7_RS15065, WC7_RS10140, WC7_RS10145, WC7_RS21055, WC7_RS13945, WC7_RS12400, WC7_RS13955, WC7_RS14075, WC7_RS08090